Ribosome biogenesis in eukaryotes - Azonexus hydrophilus
KEGG pathway ahv03008
Organism: Azonexus hydrophilus (Prokaryotes > Bacteria > Betaproteobacteria > Azonexus)
Genes are placed on KEGG's reference pathway by orthology. The organism may not use every step.
Class: Genetic Information Processing > Translation

Ribosomes are the cellular factories responsible for making proteins. In eukaryotes, ribosome biogenesis involves the production and correct assembly of four rRNAs and about 80 ribosomal proteins. It requires hundreds of factors not present in the mature particle. In the absence of these proteins, ribosome biogenesis is stalled and cell growth is terminated even under optimal growth conditions. The primary pre-rRNA transcript is assembled into the 90S pre-ribosome, which contains both 40S and 60S assembly factors. Within this complex, the pre-rRNA is cleaved. pre-60S ribosomes are subjected to several sequential processing steps in the nucleoplasm involving numerous assembly intermediates before it is exported to the cytoplasm and matured into the 60S ribosomal subunit. The pre-40S ribosome is matured to the small ribosomal subunit in the cytoplasm by cleavage.

## Genes
  rnc (AADV58_09710): (GenBank) ribonuclease III [K03685; EC 3.1.26.3]
  orn (AADV58_07550): (GenBank) oligoribonuclease [K13288; EC 3.1.-.-]
